One subsystem of EMBL GEMs Tropicimonas isoalkanivorans DSM 19548, a genome-scale metabolic model of Tropicimonas isoalkanivorans DSM 19548: 4 reactions and 10 genes.
The model file names no subsystems; reactions are grouped by the subsystem or pathway that their identifiers have in BiGG, VMH, KEGG or MetaCyc, so a group may be only a fragment of its pathway.

1. Glycerol-3-phosphate dehydrogenase (FAD), EC 1.1.99.5
   Flavin adenine dinucleotide oxidized + Glycerol 3-phosphate -> Dihydroxyacetone phosphate + Flavin adenine dinucleotide reduced  (cytosol)
   Genes: WP_093360553.1 or WP_093360556.1 or WP_093363086.1

2. Inositol 2-dehydrogenase, EC 1.1.1.18
   Myo-Inositol + Nicotinamide adenine dinucleotide -> H+ + Nicotinamide adenine dinucleotide - reduced + 2-Inosose  (cytosol)
   Genes: WP_093360875.1 or WP_093361375.1 or WP_093362677.1

3. 3-oxoacid CoA-transferase (Succinyl-CoA: acetoacetate), EC 2.8.3.5
   Acetoacetate + Succinyl-CoA -> Acetoacetyl-CoA + Succinate  (cytosol)
   Genes: WP_093360504.1 or WP_093360505.1 or (WP_093360504.1 and WP_093360505.1) or (WP_093360505.1 and WP_093362673.1)

4. Pyruvate,phosphate dikinase., EC 2.7.9.1
   ATP + Phosphate + Pyruvate -> AMP + H+ + Phosphoenolpyruvate + Diphosphate  (cytosol)
   Genes: WP_093362045.1

Subsystem: Central Metabolism